Organism: Salmonella paratyphi B (strain ATCC BAA-1250 / SPB7)
Category: Metabolite Pathway / Metabolic
Propagated by homology from SMP0002107

Summary
ADP-L-glycero-β-D-manno-heptose is a precursor for the inner core lipopolysaccharide (LPS), which is the outer membrane of Gram-negative bacteria. LPS is consisted of lipid A, a core oligosaccharide, and an O-specific polysaccharide (O antigen). This biosynthesis pathway starts with catalyzation of D-sedoheptulose 7-phosphate that produced from pentose phosphate pathway to form D-glycero-D-manno-heptose 7-phosphate by lysophospholipid acyltransferase. D-glycero-D-manno-heptose 7-phosphate later undergoes catalyze to form D-glycero-β-D-manno-heptose 1,7-bisphosphate by fused heptose 7-phosphate kinase (also known as heptose 1-phosphate adenyltransferase) that powered by ATP. D-glycero-β-D-manno-heptose 1,7-bisphosphate will go through hydrolysis by D,D-heptose 1,7-bisphosphate phosphatase to form D-glycero-β-D-manno-heptose 1-phosphate and a phosphate. D-glycero-β-D-manno-heptose 1-phosphate will form ADP-D-Glycero-D-manno-heptose and diphosphate, and eventually ADP-D-Glycero-D-manno-heptose will be biotransformed to ADP-L-glycero-β-D-manno-heptose as the end product of this pathway by ADP-L-glycero-D-mannoheptose-6-epimerase.

Genes in the diagram
SPAB_03963, SPAB_04984, SPAB_00314, SPAB_02745

Compounds and other labels in the diagram
Adenosine diphosphate; Adenosine triphosphate; ADP-D-Glycero-D-manno-heptose; ADP-L-glycero-β-D-manno-heptose; D-glycero-D-manno-heptose 7-phosphate; D-glycero-β-D-manno-heptose 1,7-bisphosphate; D-glycero-β-D-manno-heptose 1-phosphate; D-Sedoheptulose 7-phosphate; diphosphate; Hydrogen Ion; Lipopolysaccharide; Phosphate; Water

Pathway: ADP-L-glycero-beta-D-manno-heptose Biosynthesis (SMP0485988)